A KEGG organism pathway
Organism: Pseudomonas muyukensis (Prokaryotes > Bacteria > other Gammaproteobacteria > Pseudomonas)
Projected from a reference pathway through KEGG orthologs, so not all of it need apply to this organism.

Reactions:
  5-Carboxy-2-pentenoyl-CoA => (3S)-3-Hydroxyadipyl-CoA. 5-Carboxy-2-pentenoyl-CoA + H2O <=> (3S)-3-Hydroxyadipyl-CoA (R06942, EC 4.2.1.17). Catalysed by enoyl-CoA hydratase: KSS95_19075; 3-hydroxyacyl-CoA dehydrogenase / enoyl-CoA hydratase / 3-hydroxybutyryl-CoA epimerase / enoyl-CoA isomerase: fadB (KSS95_11350).
  (3S)-3-Hydroxyadipyl-CoA => 3-Oxoadipyl-CoA. (3S)-3-Hydroxyadipyl-CoA + NAD+ <=> 3-Oxoadipyl-CoA + NADH + H+ (R06941, EC 1.1.1.35). Catalysed by 3-hydroxyacyl-CoA dehydrogenase / enoyl-CoA hydratase / 3-hydroxybutyryl-CoA epimerase / enoyl-CoA isomerase: fadB.

The pathway described above: Caprolactam degradation - Pseudomonas muyukensis
KEGG pathway pmuy00930
Class: Metabolism > Xenobiotics biodegradation and metabolism
